L-arginine degradation via AST pathway in Zobellella denitrificans

Class: Amino-acid degradation. Proteins placed by automatic annotation (unreviewed entries).

Sub-pathway: L-glutamate and succinate from L-arginine
Step 2 of 5: N-succinylarginine dihydrolase (EC 3.5.3.23). Genes: astB (AN401_11425, A0A291HQI5)
  N(2)-succinyl-L-arginine + 2 H2O + 2 H(+) = N(2)-succinyl-L-ornithine + 2 NH4(+) + CO2 [RHEA:19533]
Step 4 of 5: succinylglutamate-semialdehyde dehydrogenase (EC 1.2.1.71). Genes: astD (AN401_15015, A0A291HS66)
  N-succinyl-L-glutamate 5-semialdehyde + NAD(+) + H2O = N-succinyl-L-glutamate + NADH + 2 H(+) [RHEA:10812]
Step 5 of 5: succinylglutamate desuccinylase (EC 3.5.1.96). Genes: astE (AN401_11485, A0A291HUW1)
  N-succinyl-L-glutamate + H2O = L-glutamate + succinate [RHEA:15169]
